# Vitamin digestion and absorption - Dictyostelium purpureum (cellular slime mold)
KEGG pathway dpp04977
Organism: Dictyostelium purpureum (cellular slime mold) (Eukaryotes > Protists > Amoebozoa > Dictyostelia)
Genes are placed on KEGG's reference pathway by orthology. The organism may not use every step.
Class: Organismal Systems > Digestive system

[Genes]
* ABCC12 (DICPUDRAFT_148191): hypothetical protein [K05665; EC 7.6.2.3]
* ABCC5 (DICPUDRAFT_148988): hypothetical protein [K05665; EC 7.6.2.3]
* ABCC2 (DICPUDRAFT_159691): hypothetical protein [K05665; EC 7.6.2.3]
* ABCC8 (DICPUDRAFT_47315): hypothetical protein [K05665; EC 7.6.2.3]
* ABCC9 (DICPUDRAFT_76449): hypothetical protein [K05665; EC 7.6.2.3]
* ABCD1 (DICPUDRAFT_160365): hypothetical protein [K05678; EC 7.6.2.8]
* ABCD3 (DICPUDRAFT_48982): hypothetical protein [K05678; EC 7.6.2.8]
* DICPUDRAFT_58029: hypothetical protein [K14617]
